Organism: Setaria viridis
Source: MapMan bin assignment (PLAZA 5.0)

Genes assigned to this bin (2):
- LOC117855492 (endoribonuclease Dicer homolog 3a)
- LOC117836770 (endoribonuclease Dicer homolog 3b)

MapMan bin: Chromatin organisation > DNA methylation > RNA-directed DNA methylation (RdDM) pathway > endoribonuclease (DCL3)
Identifier: 12.5.1.8
Parent bin: Chromatin organisation > DNA methylation > RNA-directed DNA methylation (RdDM) pathway
